Propanoate metabolism in Natronomonas moolapensis 8.8.11
Subsystem of KBase model GCF_000591055.1, a genome-scale metabolic model of Natronomonas moolapensis 8.8.11. It holds 5 reactions and 4 genes.
The model file names no subsystems; reactions are grouped by the subsystem or pathway that their identifiers have in BiGG, VMH, KEGG or MetaCyc, so a group may be only a fragment of its pathway.

- NAD + CoA + 3-Oxo-2-methylpropanoate <=> NADH + CO2 + Propionyl-CoA in the cytosol. 2-Methyl-3-oxopropanoate:NAD+ oxidoreductase (CoA-propanoylating) (EC 1.2.1.27), encoded by NMLP_RS05185.
- ATP + CoA + Propionate <=> ADP + Phosphate + Propionyl-CoA in the cytosol. Propanoate:CoA ligase (ADP-forming) (EC 6.2.1.13), encoded by acs [NMLP_RS12710] and NMLP_RS10100 and acs [NMLP_RS12720].
- Glycerone-phosphate => Phosphate + 2-Oxopropanal in the cytosol. glycerone-phosphate phosphate-lyase (methylglyoxal-forming) (EC 4.2.3.3), encoded by NMLP_RS01975.
- PPi + Propionyladenylate => ATP + Propionate in the cytosol. ATP:propanoate adenylyltransferase (EC 6.2.1.1, 6.2.1.17), encoded by acs [NMLP_RS12710] and NMLP_RS10100 and acs [NMLP_RS12720].
- CoA + Propionyladenylate => AMP + H+ + Propionyl-CoA in the cytosol. Propionyladenylate:CoA propionyltransferase (EC 6.2.1.1, 6.2.1.17), encoded by NMLP_RS10100 and acs [NMLP_RS12720] and acs [NMLP_RS12710].

Genes: NMLP_RS05185, NMLP_RS01975, acs, NMLP_RS10100